Organism: Pseudoclavibacter caeni. Proteins placed by automatic annotation (unreviewed entries).

Member: D-alanine--D-alanine ligase (EC 6.3.2.4). Genes: ddl (F8O02_01285, A0A7C8BQT8), ddl (F8O02_04815, A0A7C8FX86)
  2 D-alanine + ATP = D-alanyl-D-alanine + ADP + phosphate + H(+) [RHEA:11224]
Member: UDP-N-acetylmuramate dehydrogenase (EC 1.3.1.98). Genes: murB (F8O02_00630, A0A7C8BPZ9)
  UDP-N-acetyl-alpha-D-muramate + NADP(+) = UDP-N-acetyl-3-O-(1-carboxyvinyl)-alpha-D-glucosamine + NADPH + H(+) [RHEA:12248]
Member: UDP-N-acetylmuramoyl-L-alanine--D-glutamate ligase (EC 6.3.2.9). Genes: murD (F8O02_03780, A0A7C8BPI9)
  UDP-N-acetyl-alpha-D-muramoyl-L-alanine + D-glutamate + ATP = UDP-N-acetyl-alpha-D-muramoyl-L-alanyl-D-glutamate + ADP + phosphate + H(+) [RHEA:16429]
Member: UDP-N-acetylmuramate--L-alanine ligase (EC 6.3.2.8). Genes: murC (F8O02_03765, A0A7C8BNZ5)
  UDP-N-acetyl-alpha-D-muramate + L-alanine + ATP = UDP-N-acetyl-alpha-D-muramoyl-L-alanine + ADP + phosphate + H(+) [RHEA:23372]
Member: UDP-N-acetylmuramoyl-tripeptide--D-alanyl-D-alanine ligase (EC 6.3.2.10). Genes: murF (F8O02_03790, A0A7C8FUE5)
  D-alanyl-D-alanine + UDP-N-acetyl-alpha-D-muramoyl-L-alanyl-gamma-D-glutamyl-meso-2,6-diaminopimelate + ATP = UDP-N-acetyl-alpha-D-muramoyl-L-alanyl-gamma-D-glutamyl-meso-2,6-diaminopimeloyl-D-alanyl-D-alanine + ADP + phosphate + H(+) [RHEA:28374]
Member: phospho-N-acetylmuramoyl-pentapeptide-transferase (EC 2.7.8.13). Genes: mraY (F8O02_03785, A0A7C8FL76)
  UDP-N-acetyl-alpha-D-muramoyl-L-alanyl-gamma-D-glutamyl-meso-2,6-diaminopimeloyl-D-alanyl-D-alanine + di-trans,octa-cis-undecaprenyl phosphate = di-trans,octa-cis-undecaprenyl diphospho-N-acetyl-alpha-D-muramoyl-L-alanyl-D-glutamyl-meso-2,6-diaminopimeloyl-D-alanyl-D-alanine + UMP [RHEA:28386]
Member: undecaprenyldiphospho-muramoylpentapeptide beta-N-acetylglucosaminyltransferase (EC 2.4.1.227). Genes: murG (F8O02_03770, A0A7C8BNT9)
  di-trans,octa-cis-undecaprenyl diphospho-N-acetyl-alpha-D-muramoyl-L-alanyl-D-glutamyl-meso-2,6-diaminopimeloyl-D-alanyl-D-alanine + UDP-N-acetyl-alpha-D-glucosamine = di-trans,octa-cis-undecaprenyl diphospho-[N-acetyl-alpha-D-glucosaminyl-(1->4)]-N-acetyl-alpha-D-muramoyl-L-alanyl-D-glutamyl-meso-2,6-diaminopimeloyl-D-alanyl-D-alanine + UDP + H(+) [RHEA:31227]
Member: lipid II isoglutaminyl synthase (glutamine-hydrolyzing) (EC 6.3.5.13); glutaminase (EC 3.5.1.2). Genes: gatD (F8O02_06610, A0A7C8BRN8)
  beta-D-GlcNAc-(1->4)-Mur2Ac(oyl-L-Ala-gamma-D-Glu-L-Lys-D-Ala-D-Ala)-di-trans,octa-cis-undecaprenyl diphosphate + L-glutamine + ATP + H2O = beta-D-GlcNAc-(1->4)-Mur2Ac(oyl-L-Ala-D-isoglutaminyl-L-Lys-D-Ala-D-Ala)-di-trans,octa-cis-undecaprenyl diphosphate + L-glutamate + ADP + phosphate + H(+) [RHEA:57928]
  L-glutamine + H2O = L-glutamate + NH4(+) [RHEA:15889]
Member: lipid II isoglutaminyl synthase (glutamine-hydrolyzing) (EC 6.3.5.13). Genes: murT (F8O02_06615, A0A7C8FXU1)
  beta-D-GlcNAc-(1->4)-Mur2Ac(oyl-L-Ala-gamma-D-Glu-L-Lys-D-Ala-D-Ala)-di-trans,octa-cis-undecaprenyl diphosphate + L-glutamine + ATP + H2O = beta-D-GlcNAc-(1->4)-Mur2Ac(oyl-L-Ala-D-isoglutaminyl-L-Lys-D-Ala-D-Ala)-di-trans,octa-cis-undecaprenyl diphosphate + L-glutamate + ADP + phosphate + H(+) [RHEA:57928]
  beta-D-GlcNAc-(1->4)-Mur2Ac(oyl-L-Ala-gamma-D-Glu-L-Lys-D-Ala-D-Ala)-di-trans,octa-cis-undecaprenyl diphosphate + ATP = beta-D-GlcNAc-(1->4)-Mur2Ac(oyl-L-Ala-gamma-D-O-P-Glu-L-Lys-D-Ala-D-Ala)-di-trans,octa-cis-undecaprenyl diphosphate + ADP [RHEA:59488]
  beta-D-GlcNAc-(1->4)-Mur2Ac(oyl-L-Ala-gamma-D-O-P-Glu-L-Lys-D-Ala-D-Ala)-di-trans,octa-cis-undecaprenyl diphosphate + NH4(+) = beta-D-GlcNAc-(1->4)-Mur2Ac(oyl-L-Ala-D-isoglutaminyl-L-Lys-D-Ala-D-Ala)-di-trans,octa-cis-undecaprenyl diphosphate + phosphate + H(+) [RHEA:57932]
Other members. Genes: F8O02_04320 (A0A7C8FR22), murE (F8O02_03795, A0A7C8FRM1)

Pathway: peptidoglycan biosynthesis (cell wall biogenesis) in Pseudoclavibacter caeni.
